Organism: Micromonas commoda
Source: MapMan bin assignment (PLAZA 5.0)

Genes assigned to this bin (1):
- MCO05G244

MapMan bin: Protein homeostasis > proteolysis > metallopeptidase activities > M16 families > peptidase (PQQL-like)
Identifier: 19.4.5.4.1
Parent bin: Protein homeostasis > proteolysis > metallopeptidase activities > M16 families
